Phospholipid metabolism in Citrifermentans bremense

Class: Lipid metabolism. Proteins placed by automatic annotation (unreviewed entries).

Member: acyl phosphate:glycerol-3-phosphate acyltransferase (EC 2.3.1.275). Genes: plsY (GEOBRER4_n0603, A0A6S6LY73)
  an acyl phosphate + sn-glycerol 3-phosphate = a 1-acyl-sn-glycero-3-phosphate + phosphate [RHEA:34075]
Member: phosphate acyltransferase (EC 2.3.1.274). Genes: plsX (GEOBRER4_10940, A0A6S6M3W1), plsX (GEOBRER4_n1137, A0A7R7FSW1)
  a fatty acyl-[ACP] + phosphate = an acyl phosphate + holo-[ACP] [RHEA:42292]
